Pathway: Alanine, aspartate and glutamate metabolism - Spiroplasma phoeniceum
KEGG pathway sphh00250
Organism: Spiroplasma phoeniceum (Prokaryotes > Bacteria > Mycoplasmatota > Spiroplasma)
Projected from a reference pathway through KEGG orthologs, so not all of it need apply to this organism.
Class: Metabolism > Amino acid metabolism

Reactions:
L-Aspartate => L-Asparagine. ATP + L-Aspartate + Ammonia <=> AMP + Diphosphate + L-Asparagine (R00483, EC 6.3.1.1). Catalysed by aspartate--ammonia ligase: SDAV_001174.
L-Aspartate => N6-(1,2-Dicarboxyethyl)-AMP. GTP + IMP + L-Aspartate <=> GDP + Orthophosphate + N6-(1,2-Dicarboxyethyl)-AMP (R01135, EC 6.3.4.4). Catalysed by adenylosuccinate synthase: SDAV_00881.
N6-(1,2-Dicarboxyethyl)-AMP => Fumarate. N6-(1,2-Dicarboxyethyl)-AMP <=> Fumarate + AMP (R01083, EC 4.3.2.2). Catalysed by adenylosuccinate lyase: SDAV_00880.
